IMP biosynthesis via de novo pathway in Delftia lacustris

Class: Purine metabolism. Proteins placed by automatic annotation (unreviewed entries).

Sub-pathway: IMP from 5-formamido-1-(5-phospho-D-ribosyl)imidazole-4-carboxamide
Step 1 of 1: IMP cyclohydrolase (EC 3.5.4.10); phosphoribosylaminoimidazolecarboxamide formyltransferase (EC 2.1.2.3). Genes: purH (I6G47_16830, A0A1H3QFE3)
  IMP + H2O = 5-formamido-1-(5-phospho-D-ribosyl)imidazole-4-carboxamide [RHEA:18445]
  (6R)-10-formyltetrahydrofolate + 5-amino-1-(5-phospho-beta-D-ribosyl)imidazole-4-carboxamide = 5-formamido-1-(5-phospho-D-ribosyl)imidazole-4-carboxamide + (6S)-5,6,7,8-tetrahydrofolate [RHEA:22192]

Sub-pathway: N(1)-(5-phospho-D-ribosyl)glycinamide from 5-phospho-alpha-D-ribose 1-diphosphate
Step 1 of 2: amidophosphoribosyltransferase (EC 2.4.2.14). Genes: purF (I6G47_00300, A0A7T2YT52)
  5-phospho-beta-D-ribosylamine + L-glutamate + diphosphate = 5-phospho-alpha-D-ribose 1-diphosphate + L-glutamine + H2O [RHEA:14905]
Step 2 of 2: phosphoribosylamine--glycine ligase (EC 6.3.4.13). Genes: purD (I6G47_06380, A0A7T3DGG0)
  5-phospho-beta-D-ribosylamine + glycine + ATP = N(1)-(5-phospho-beta-D-ribosyl)glycinamide + ADP + phosphate + H(+) [RHEA:17453]

Sub-pathway: N(2)-formyl-N(1)-(5-phospho-D-ribosyl)glycinamide from N(1)-(5-phospho-D-ribosyl)glycinamide (10-formyl THF route)
Step 1 of 1: phosphoribosylglycinamide formyltransferase 1 (EC 2.1.2.2). Genes: purN (I6G47_29030, A0A7T2YRT0)
  N(1)-(5-phospho-beta-D-ribosyl)glycinamide + (6R)-10-formyltetrahydrofolate = N(2)-formyl-N(1)-(5-phospho-beta-D-ribosyl)glycinamide + (6S)-5,6,7,8-tetrahydrofolate + H(+) [RHEA:15053]

Sub-pathway: N(2)-formyl-N(1)-(5-phospho-D-ribosyl)glycinamide from N(1)-(5-phospho-D-ribosyl)glycinamide (formate route)
Step 1 of 1: phosphoribosylglycinamide formyltransferase 2 (EC 6.3.1.21). Genes: purT (I6G47_29760, A0A7T2YS24)
  N(1)-(5-phospho-beta-D-ribosyl)glycinamide + formate + ATP = N(2)-formyl-N(1)-(5-phospho-beta-D-ribosyl)glycinamide + ADP + phosphate + H(+) [RHEA:24829]

Sub-pathway: 5-amino-1-(5-phospho-D-ribosyl)imidazole from N(2)-formyl-N(1)-(5-phospho-D-ribosyl)glycinamide
Step 1 of 2: phosphoribosylformylglycinamidine synthase (EC 6.3.5.3). Genes: purL (I6G47_31840, A0A7T2YT65)
  N(2)-formyl-N(1)-(5-phospho-beta-D-ribosyl)glycinamide + L-glutamine + ATP + H2O = 2-formamido-N(1)-(5-O-phospho-beta-D-ribosyl)acetamidine + L-glutamate + ADP + phosphate + H(+) [RHEA:17129]
Step 2 of 2: phosphoribosylformylglycinamidine cyclo-ligase (EC 6.3.3.1). Genes: purM (I6G47_13610, A0A7T2YY19)
  2-formamido-N(1)-(5-O-phospho-beta-D-ribosyl)acetamidine + ATP = 5-amino-1-(5-phospho-beta-D-ribosyl)imidazole + ADP + phosphate + H(+) [RHEA:23032]

Sub-pathway: 5-amino-1-(5-phospho-D-ribosyl)imidazole-4-carboxylate from 5-amino-1-(5-phospho-D-ribosyl)imidazole (N5-CAIR route)
Step 1 of 2: 5-(carboxyamino)imidazole ribonucleotide synthase (EC 6.3.4.18). Genes: purK (I6G47_19685, A0A7T3DC00)
  5-amino-1-(5-phospho-beta-D-ribosyl)imidazole + hydrogencarbonate + ATP = 5-carboxyamino-1-(5-phospho-D-ribosyl)imidazole + ADP + phosphate + 2 H(+) [RHEA:19317]
Step 2 of 2: 5-(carboxyamino)imidazole ribonucleotide mutase (EC 5.4.99.18). Genes: purE (I6G47_19680, A0A1H3F1H4)
  5-carboxyamino-1-(5-phospho-D-ribosyl)imidazole + H(+) = 5-amino-1-(5-phospho-D-ribosyl)imidazole-4-carboxylate [RHEA:13193]

Sub-pathway: 5-amino-1-(5-phospho-D-ribosyl)imidazole-4-carboxamide from 5-amino-1-(5-phospho-D-ribosyl)imidazole-4-carboxylate
Step 1 of 2: phosphoribosylaminoimidazolesuccinocarboxamide synthase (EC 6.3.2.6). Genes: purC (I6G47_19625, A0A1H3EYG9)
  5-amino-1-(5-phospho-D-ribosyl)imidazole-4-carboxylate + L-aspartate + ATP = (2S)-2-[5-amino-1-(5-phospho-beta-D-ribosyl)imidazole-4-carboxamido]succinate + ADP + phosphate + 2 H(+) [RHEA:22628]
Step 2 of 2: adenylosuccinate lyase (EC 4.3.2.2). Genes: purB (I6G47_20365, A0A1H3FBD0)
  N(6)-(1,2-dicarboxyethyl)-AMP = fumarate + AMP [RHEA:16853]
  (2S)-2-[5-amino-1-(5-phospho-beta-D-ribosyl)imidazole-4-carboxamido]succinate = 5-amino-1-(5-phospho-beta-D-ribosyl)imidazole-4-carboxamide + fumarate [RHEA:23920]

Sub-pathway: formate from 10-formyl-5,6,7,8-tetrahydrofolate
Step 1 of 1: formyltetrahydrofolate deformylase (EC 3.5.1.10). Genes: purU (I6G47_19075, A0A1H3EPN0)
  (6R)-10-formyltetrahydrofolate + H2O = (6S)-5,6,7,8-tetrahydrofolate + formate + H(+) [RHEA:19833]
